Organism: Homo sapiens

Components:
1. TAPT1 (Transmembrane anterior posterior transformation protein 1 homolog, UniProt Q6NXT6)
2. RIC3 (Protein RIC-3, UniProt Q7Z5B4)
3. SUCO (SUN domain-containing ossification factor, UniProt Q9UBS9)

hu.MAP: huMAP3_07419.1
Evidence: machine learning method evidence used in automatic assertion (ECO:0008004)

Complex: Predicted complex RIC3-SUCO-TAPT1
Complex Portal accession: CPX-14575